Protein homeostasis > protein quality control > Hsp60 chaperone system
Chara braunii, MapMan bin assignment (PLAZA 5.0)

Identifier: 19.1.7
Parent bin: Protein homeostasis > protein quality control
Child terms with annotated genes: Protein homeostasis > protein quality control > Hsp60 chaperone system > chaperone (Hsp60) (4); Protein homeostasis > protein quality control > Hsp60 chaperone system > Hsp60-co-chaperone (Hsp20) (2)

Protein homeostasis > protein quality control > Hsp60 chaperone system > chaperone (Hsp60) (4):
CBR_g23148, CBR_g29268, CBR_g30835, CBR_g8922

Protein homeostasis > protein quality control > Hsp60 chaperone system > Hsp60-co-chaperone (Hsp20) (2):
CBR_g23279, CBR_g4057
